Reactions with no subsystem in Frankia sp. (strain EAN1pec) (part 6 of 7)
Subsystem of Path2Models BMID000000140588, a genome-scale metabolic model of Frankia sp. (strain EAN1pec). It holds 767 reactions and 1040 genes.

527. diphosphate phosphohydrolase, EC 3.6.1.1
   H(+) + 2 phosphate <=> diphosphate(3-) + H2O  (intracellular)
   Genes: MetaCyc_GHPI_307_MONOMER or MetaCyc_GHPI_316_MONOMER

528. MNXR62071_i, EC 2.7.7.19
   ATP + messenger RNA <=> diphosphate(3-) + messenger RNA  (intracellular)
   Genes: MetaCyc_GHPI_7357_MONOMER

529. MNXR24304_i, EC 2.1.3.-
   diphosphate(3-) + AMP + MONOMER0-4166 + phosphate <=> carbamoyl phosphate(2-) + EG10487-MONOMER + ATP  (intracellular)
   Genes: MetaCyc_GHPI_2502_MONOMER or MetaCyc_GHPI_4869_MONOMER

530. R07641, EC 6.3.4.16, 6.3.5.5
   2 H(+) + carbamoyl phosphate(2-) + 2 ADP + phosphate <=> NH4(+) + 2 ATP + bicarbonate  (intracellular)
   Genes: MetaCyc_GHPI_1725_MONOMER or MetaCyc_GHPI_1726_MONOMER or MetaCyc_GHPI_3966_MONOMER or MetaCyc_GHPI_4065_MONOMER or MetaCyc_GHPI_5943_MONOMER

531. MNXR20224_i, EC 6.2.1.22
   acetate + ATP + a [citrate-lyase] (thiol form) <=> diphosphate(3-) + AMP + a [citrate-lyase] (acetyl form)  (intracellular)

532. MNXR19391_i, EC 2.3.1.49
   S-acetylphosphopantotheine(2-) + a [citrate-lyase] (thiol form) <=> D-pantetheine 4'-phosphate + a [citrate-lyase] (acetyl form)  (intracellular)

533. MNXR20227_i, EC 3.1.2.16
   6 H2O + a [citrate-lyase] (acetyl form) <=> 6 acetate + a [citrate-lyase] (thiol form)  (intracellular)

534. O-acetyl-L-homoserine:methanethiol 3-amino-3-carboxypropyltransferase, EC 2.5.1.49, 4.2.99.10
   H(+) + acetate + L-methionine zwitterion <=> methanethiol + O-acetyl-L-homoserine zwitterion  (intracellular)
   Genes: MetaCyc_GHPI_3515_MONOMER or MetaCyc_GHPI_4272_MONOMER or MetaCyc_GHPI_4274_MONOMER

535. RXN-14007
   1-methylthio-xylulose 5-phosphate: C6H11O7PS + 2 H(+) <=> 1-deoxy-D-xylulose 5-phosphate(2-) + methanethiol  (intracellular)

536. MNXR64146_i, EC 6.2.1.-
   diphosphate(3-) + AMP + a (R)-2-hydroxy straight chain 2,3,4-saturated fatty acyl CoA <=> CoA + ATP + a (R)-2-hydroxy straight chain 2,3,4-saturated fatty acid  (intracellular)

537. MNXR63945_i, EC 3.1.7.2
   H(+) + diphosphate(3-) + GTP <=> H(+) + guanosine 3'-diphosphate 5'-triphosphate + H2O  (intracellular)
   Genes: MetaCyc_GHPI_5155_MONOMER

538. GTP:GTP guanylyltransferase, EC 2.7.7.65
   2 diphosphate(3-) + c-di-GMP(2-) <=> 2 GTP  (intracellular)
   Genes: MetaCyc_GHPI_570_MONOMER or MetaCyc_GHPI_584_MONOMER or MetaCyc_GHPI_661_MONOMER or MetaCyc_GHPI_1100_MONOMER or MetaCyc_GHPI_1137_MONOMER or MetaCyc_GHPI_2161_MONOMER or MetaCyc_GHPI_2363_MONOMER or MetaCyc_GHPI_2707_MONOMER or MetaCyc_GHPI_3159_MONOMER or MetaCyc_GHPI_3287_MONOMER or MetaCyc_GHPI_3759_MONOMER or MetaCyc_GHPI_4201_MONOMER or MetaCyc_GHPI_4216_MONOMER or MetaCyc_GHPI_4462_MONOMER or MetaCyc_GHPI_4518_MONOMER or MetaCyc_GHPI_4774_MONOMER or MetaCyc_GHPI_6292_MONOMER

539. MNXR63392_i, EC 2.5.1.-
   Dimethylallyl diphosphate + 3-methyl-1-(2,4,6-trihydroxyphenyl)butan-1-one <=> H(+) + 4-prenylphlorisovalerophenone + diphosphate(3-)  (intracellular)
   Genes: MetaCyc_GHPI_6145_MONOMER

540. MNXR63391_i, EC 2.5.1.-
   diphosphate(3-) + diprenylphlorisovalerophenone <=> 4-prenylphlorisovalerophenone + Dimethylallyl diphosphate  (intracellular)
   Genes: MetaCyc_GHPI_6145_MONOMER

541. MNXR63394_i, EC 2.5.1.-
   diphosphate(3-) + diprenylphlorisobutyrophenone <=> 4-prenylphlorisobutyrophenone + Dimethylallyl diphosphate  (intracellular)
   Genes: MetaCyc_GHPI_6145_MONOMER

542. MNXR20434_i, EC 2.7.7.42
   ATP + a glutamine synthase <=> diphosphate(3-) + adenylyl-glutamine synthase  (intracellular)
   Genes: MetaCyc_GHPI_1786_MONOMER

543. MNXR14612_i, EC 2.7.7.48, 2.7.7.6
   diphosphate(3-) + RNA <=> RNA + ribonucleoside triphosphate  (intracellular)
   Genes: MetaCyc_GHPI_6049_MONOMER or MetaCyc_GHPI_6083_MONOMER or MetaCyc_GHPI_6084_MONOMER

544. MNXR17217_i, EC 2.7.7.56, 2.7.7.8
   RNA + ribonucleoside diphosphate <=> RNA + phosphate  (intracellular)
   Genes: MetaCyc_GHPI_1207_MONOMER or MetaCyc_GHPI_5677_MONOMER

545. MNXR61660_i, EC 3.1.27.1, 3.1.27.5
   RNA + H2O <=> a 3' phosphooligonucleotide + nucleoside 3'-phosphate  (intracellular)
   Genes: MetaCyc_GHPI_5283_MONOMER

546. ATP:nucleoside-diphosphate phosphotransferase, EC 2.7.4.6
   H(+) + ATP + ribonucleoside diphosphate <=> ribonucleoside triphosphate + ADP  (intracellular)
   Genes: MetaCyc_GHPI_5291_MONOMER

547. 2'-Deoxyribonucleoside triphosphate:oxydized-thioredoxin 2'-oxidoreductase, EC 1.17.4.2
   thioredoxin + ribonucleoside triphosphate <=> thioredoxin disulfide + H2O + 2'-deoxyribonucleoside triphosphate  (intracellular)
   Genes: MetaCyc_GHPI_2629_MONOMER

548. 2'-Deoxyribonucleoside diphosphate:oxidized-thioredoxin 2'-oxidoreductase, EC 1.17.4.1
   thioredoxin + ribonucleoside diphosphate <=> thioredoxin disulfide + H2O + 2'-deoxyribonucleoside diphosphate  (intracellular)
   Genes: MetaCyc_GHPI_2629_MONOMER or MetaCyc_GHPI_1253_MONOMER

549. MNXR63596_i, EC 1.8.4.11
   thioredoxin + a protein-L-methionine-(S)-S-oxide <=> thioredoxin disulfide + H2O + L-methionine zwitterion  (intracellular)
   Genes: MetaCyc_GHPI_847_MONOMER or MetaCyc_GHPI_4193_MONOMER

550. MNXR61744_i, EC 3.4.11.18
   H2O + a protein with N-terminal methionine <=> L-methionine zwitterion + a peptide  (intracellular)
   Genes: MetaCyc_GHPI_6054_MONOMER or MetaCyc_GHPI_1446_MONOMER or MetaCyc_GHPI_5424_MONOMER

551. MNXR61739_i, EC 3.4.11.1, 3.4.11.14, 3.4.11.16, 3.4.11.9, 3.4.16.5, 3.4.17.1, 3.4.17.18, 3.4.17.19
   H2O + a peptide <=> an L-amino acid + a peptide  (intracellular)
   Genes: MetaCyc_GHPI_1264_MONOMER or MetaCyc_GHPI_892_MONOMER or MetaCyc_GHPI_1800_MONOMER

552. MNXR61786_i, EC 3.4.21.89
   H2O + a peptide with a leader sequence <=> a leader sequence + a peptide  (intracellular)
   Genes: MetaCyc_GHPI_1171_MONOMER

553. MNXR61809_i, EC 3.4.24.57
   H2O + a O-sialoglycoprotein <=> a peptide  (intracellular)
   Genes: MetaCyc_GHPI_6032_MONOMER

554. MNXR61742_i, EC 3.4.11.15, 3.4.11.20, 3.4.11.21, 3.4.11.3, 3.4.11.6, 3.4.18.1, 3.4.21.-, 3.4.21.1, 3.4.21.10, 3.4.21.100, 3.4.21.102, 3.4.21.103, 3.4.21.106, 3.4.21.107, 3.4.21.108, 3.4.21.109, 3.4.21.112, 3.4.21.117, 3.4.21.118, 3.4.21.12, 3.4.21.19, 3.4.21.2, 3.4.21.20, 3.4.21.25, 3.4.21.26, 3.4.21.3, 3.4.21.34, 3.4.21.35, 3.4.21.36, 3.4.21.37, 3.4.21.39, 3.4.21.4, 3.4.21.48, 3.4.21.49, 3.4.21.50, 3.4.21.53, 3.4.21.57, 3.4.21.59, 3.4.21.61, 3.4.21.62, 3.4.21.63, 3.4.21.64, 3.4.21.65, 3.4.21.66, 3.4.21.67, 3.4.21.70, 3.4.21.71, 3.4.21.76, 3.4.21.78, 3.4.21.79, 3.4.21.80, 3.4.21.81, 3.4.21.82, 3.4.21.90, 3.4.21.91, 3.4.21.92, 3.4.21.93, 3.4.21.94, 3.4.21.96, 3.4.21.97, 3.4.21.99, 3.4.22.1, 3.4.22.10, 3.4.22.15, 3.4.22.16, 3.4.22.2, 3.4.22.25, 3.4.22.27, 3.4.22.3, 3.4.22.30, 3.4.22.31, 3.4.22.32, 3.4.22.33, 3.4.22.34, 3.4.22.35, 3.4.22.37, 3.4.22.38, 3.4.22.39, 3.4.22.41, 3.4.22.42, 3.4.22.43, 3.4.22.44, 3.4.22.46, 3.4.22.47, 3.4.22.48, 3.4.22.50, 3.4.22.51, 3.4.22.52, 3.4.22.6, 3.4.22.67, 3.4.22.7, 3.4.22.8, 3.4.23.1, 3.4.23.12, 3.4.23.16, 3.4.23.18, 3.4.23.19, 3.4.23.2, 3.4.23.20, 3.4.23.21, 3.4.23.22, 3.4.23.23, 3.4.23.24, 3.4.23.25, 3.4.23.26, 3.4.23.28, 3.4.23.29, 3.4.23.3, 3.4.23.30, 3.4.23.31, 3.4.23.32, 3.4.23.34, 3.4.23.40, 3.4.23.41, 3.4.23.42, 3.4.23.44, 3.4.23.47, 3.4.23.49, 3.4.23.5, 3.4.24.1, 3.4.24.11, 3.4.24.12, 3.4.24.15, 3.4.24.17, 3.4.24.18, 3.4.24.20, 3.4.24.21, 3.4.24.22, 3.4.24.23, 3.4.24.24, 3.4.24.25, 3.4.24.26, 3.4.24.27, 3.4.24.28, 3.4.24.29, 3.4.24.30, 3.4.24.31, 3.4.24.33, 3.4.24.34, 3.4.24.35, 3.4.24.36, 3.4.24.37, 3.4.24.38, 3.4.24.39, 3.4.24.40, 3.4.24.41, 3.4.24.42, 3.4.24.43, 3.4.24.44, 3.4.24.45, 3.4.24.46, 3.4.24.47, 3.4.24.48, 3.4.24.49, 3.4.24.50, 3.4.24.51, 3.4.24.52, 3.4.24.53, 3.4.24.54, 3.4.24.6, 3.4.24.60, 3.4.24.61, 3.4.24.62, 3.4.24.63, 3.4.24.65, 3.4.24.66, 3.4.24.67, 3.4.24.69, 3.4.24.72, 3.4.24.73, 3.4.24.74, 3.4.24.78, 3.4.24.81, 3.4.24.83, 3.4.24.85, 3.4.25.1, 5.3.4.1
   protein polypeptide chain <=> a peptide  (intracellular)
   Genes: MetaCyc_GHPI_5576_MONOMER or MetaCyc_GHPI_5532_MONOMER or MetaCyc_GHPI_16_MONOMER or MetaCyc_GHPI_4934_MONOMER or MetaCyc_GHPI_4935_MONOMER or MetaCyc_GHPI_5294_MONOMER or MetaCyc_GHPI_5295_MONOMER

555. MNXR61767_i, EC 3.4.19.3, 3.4.19.6
   H2O + a 5-oxoprolyl-peptide <=> a peptide + 5-oxo-L-prolinate  (intracellular)
   Genes: MetaCyc_GHPI_3456_MONOMER

556. MNXR61813_i, EC 3.4.24.71
   big endothelin <=> endothelin 1 + a peptide  (intracellular)
   Genes: MetaCyc_GHPI_3380_MONOMER

557. MNXR61806_i, EC 3.4.24.32, 3.5.1.28
   H2O + peptidoglycan <=> N-acetylmuramate + a peptide  (intracellular)
   Genes: MetaCyc_GHPI_111_MONOMER

558. MNXR64198_i
   thioredoxin <=> thioredoxin disulfide + 2 e(-)  (intracellular)

559. MNXR20176_i, EC 6.3.4.15
   a biotinylated [BCCP monomer] + diphosphate(3-) + AMP <=> a [biotin-carboxyl-carrier protein monomer] + ATP + biotin  (intracellular)
   Genes: MetaCyc_GHPI_5940_MONOMER

560. MNXR55353_i, EC 6.2.1.3
   diphosphate(3-) + (Z)-15-tetracosenoyl-CoA + AMP <=> CoA + ATP + nervonate  (intracellular)
   Genes: MetaCyc_GHPI_2839_MONOMER or MetaCyc_GHPI_2882_MONOMER or MetaCyc_GHPI_3438_MONOMER or MetaCyc_GHPI_3507_MONOMER or MetaCyc_GHPI_4328_MONOMER or MetaCyc_GHPI_5804_MONOMER

561. RXN66-484
   pristanate + CoA + ATP <=> pristanoyl-CoA + diphosphate(3-) + AMP  (intracellular)
   Genes: MetaCyc_GHPI_2839_MONOMER or MetaCyc_GHPI_2882_MONOMER or MetaCyc_GHPI_3438_MONOMER or MetaCyc_GHPI_3507_MONOMER or MetaCyc_GHPI_4328_MONOMER or MetaCyc_GHPI_5804_MONOMER

562. MNXR24306_i, EC 3.1.26.12
   a polycistronic tRNA precursor <=> a polycistronic tRNA precursor + a tRNA precursor with a 5' extension and a long 3' trailer  (intracellular)
   Genes: MetaCyc_GHPI_5283_MONOMER

563. MNXR36914_i, EC 3.2.2.23
   DNA + 2,6-diamino-5-formamido-4-hydroxypyrimidine <=> a DNA containing ring-opened 7-methylguanine + H2O  (intracellular)
   Genes: MetaCyc_GHPI_153_MONOMER or MetaCyc_GHPI_1231_MONOMER or MetaCyc_GHPI_1158_MONOMER

564. MNXR61647_i, EC 3.1.21.7
   H2O + DNA <=> a 5'-phospho terminated DNA + a 3'-hydroxy terminated DNA  (intracellular)
   Genes: MetaCyc_GHPI_5209_MONOMER or MetaCyc_GHPI_5456_MONOMER

565. MNXR22557_i
   pyruvate + hydroxylamine <=> H2O + pyruvate oxime  (intracellular)

566. MNXR61613_i, EC 2.7.3.9
   pyruvate + 3'-phospho-L-histidine <=> a [protein]-L-histidine + phosphoenolpyruvate  (intracellular)
   Genes: MetaCyc_GHPI_7104_MONOMER

567. MNXR62005_i, EC 2.7.1.69
   3'-phospho-L-histidine + alpha-lactose <=> lactose 6-phosphate + a [protein]-L-histidine  (intracellular)
   Genes: MetaCyc_GHPI_7108_MONOMER

568. MNXR61950_i, EC 2.7.1.69
   H2O + a [protein]-L-histidine + D-fructofuranose 1-phosphate(2-) <=> keto-D-fructose + 3'-phospho-L-histidine  (intracellular)
   Genes: MetaCyc_GHPI_7108_MONOMER

569. MNXR61962_i, EC 5.3.1.5
   D-glucopyranose <=> keto-D-fructose  (intracellular)
   Genes: MetaCyc_GHPI_4680_MONOMER

570. MNXR37417_i, EC 2.7.1.4
   H(+) + ADP + beta-D-fructofuranose 6-phosphate(2-) <=> keto-D-fructose + ATP  (intracellular)
   Genes: MetaCyc_GHPI_7071_MONOMER

571. MNXR61610_i, EC 2.7.1.69
   sucrose + 3'-phospho-L-histidine <=> a [protein]-L-histidine + sugar phosphate  (intracellular)
   Genes: MetaCyc_GHPI_7108_MONOMER

572. MNXR19579_i, EC 2.7.13.3
   H(+) + a protein N-phospho-L-histidine + ADP <=> ATP + a [protein]-L-histidine  (intracellular)
   Genes: MetaCyc_GHPI_1060_MONOMER or MetaCyc_GHPI_1669_MONOMER or MetaCyc_GHPI_4402_MONOMER or MetaCyc_GHPI_4820_MONOMER or MetaCyc_GHPI_5494_MONOMER or MetaCyc_GHPI_675_MONOMER or MetaCyc_GHPI_6177_MONOMER or MetaCyc_GHPI_6531_MONOMER or MetaCyc_GHPI_6624_MONOMER or MetaCyc_GHPI_7028_MONOMER

573. MNXR23952_i, EC 1.3.1.9
   H(+) + NADH(2-) + a trans dodec-2-enoyl-[acp] <=> a dodecanoyl-[acp] + NAD(+)  (intracellular)

574. MNXR23951_i, EC 1.3.1.9
   H(+) + NADH(2-) + a trans-Δ2-decenoyl-[acp] <=> a decanoyl-[acp] + NAD(+)  (intracellular)

575. MNXR23950_i, EC 1.3.1.9
   H(+) + NADH(2-) + a trans oct-2-enoyl-[acp] <=> an octanoyl-[acp] + NAD(+)  (intracellular)

576. MNXR23949_i, EC 1.3.1.9
   H(+) + NADH(2-) + a trans hex-2-enoyl-[acp] <=> a hexanoyl-[acp] + NAD(+)  (intracellular)

577. MNXR23091_i, EC 1.2.1.-
   2 H2O + L-1-piperideine-6-carboxylate + NAD(+) <=> H(+) + NADH(2-) + L-2-aminoadipate  (intracellular)

578. L-Histidinol:NAD+ oxidoreductase, EC 1.1.1.23
   3 H(+) + 2 NADH(2-) + L-histidine zwitterion <=> L-histidinol(1+) + H2O + 2 NAD(+)  (intracellular)
   Genes: MetaCyc_GHPI_1936_MONOMER

579. MNXR62107_i, EC 1.8.1.-
   H2O + NAD(+) + a primary alcohol <=> H(+) + NADH(2-) + alkyl hydroperoxide  (intracellular)
   Genes: MetaCyc_GHPI_1883_MONOMER or MetaCyc_GHPI_2310_MONOMER or MetaCyc_GHPI_2311_MONOMER or MetaCyc_GHPI_2374_MONOMER or MetaCyc_GHPI_2391_MONOMER or MetaCyc_GHPI_2539_MONOMER or MetaCyc_GHPI_2995_MONOMER or MetaCyc_GHPI_3687_MONOMER or MetaCyc_GHPI_5661_MONOMER or MetaCyc_GHPI_6221_MONOMER

580. MNXR63636_i, EC 1.2.1.76
   H(+) + NADPH + succinyl-CoA <=> CoA + 4-oxobutanoate + NADP(+)  (intracellular)
   Genes: MetaCyc_GHPI_3857_MONOMER

581. MNXR62024_i, EC 1.3.8.-
   H(+) + isobutyryl-CoA + FAD <=> H(+) + FADH2 + methylacrylyl-CoA  (intracellular)
   Genes: MetaCyc_GHPI_4315_MONOMER

582. MNXR62029_i, EC 4.2.1.17
   H2O + methylacrylyl-CoA <=> 3-hydroxy-2-methylpropanoyl-CoA(4-)  (intracellular)
   Genes: MetaCyc_GHPI_98_MONOMER or MetaCyc_GHPI_352_MONOMER or MetaCyc_GHPI_648_MONOMER or MetaCyc_GHPI_1085_MONOMER or MetaCyc_GHPI_1637_MONOMER or MetaCyc_GHPI_2024_MONOMER or MetaCyc_GHPI_2028_MONOMER or MetaCyc_GHPI_2229_MONOMER or MetaCyc_GHPI_2432_MONOMER or MetaCyc_GHPI_2473_MONOMER or MetaCyc_GHPI_2521_MONOMER or MetaCyc_GHPI_2712_MONOMER or MetaCyc_GHPI_2714_MONOMER or MetaCyc_GHPI_2726_MONOMER or MetaCyc_GHPI_2730_MONOMER or MetaCyc_GHPI_2745_MONOMER or MetaCyc_GHPI_2939_MONOMER or MetaCyc_GHPI_2944_MONOMER or MetaCyc_GHPI_3153_MONOMER or MetaCyc_GHPI_3157_MONOMER or MetaCyc_GHPI_3251_MONOMER or MetaCyc_GHPI_3602_MONOMER or MetaCyc_GHPI_4050_MONOMER or MetaCyc_GHPI_4203_MONOMER or MetaCyc_GHPI_4314_MONOMER or MetaCyc_GHPI_4331_MONOMER or MetaCyc_GHPI_4477_MONOMER or MetaCyc_GHPI_4505_MONOMER or MetaCyc_GHPI_4552_MONOMER or MetaCyc_GHPI_4582_MONOMER or MetaCyc_GHPI_4583_MONOMER or MetaCyc_GHPI_4585_MONOMER or MetaCyc_GHPI_4589_MONOMER or MetaCyc_GHPI_4613_MONOMER or MetaCyc_GHPI_4796_MONOMER or MetaCyc_GHPI_4979_MONOMER or MetaCyc_GHPI_6291_MONOMER or MetaCyc_GHPI_6948_MONOMER or MetaCyc_GHPI_6958_MONOMER

583. 3-Hydroxy-2-methylpropanoyl-CoA hydrolase, EC 3.1.2.4
   H(+) + CoA + 3-hydroxy-2-isobutyrate <=> 3-hydroxy-2-methylpropanoyl-CoA(4-) + H2O  (intracellular)
   Genes: MetaCyc_GHPI_4203_MONOMER

584. MNXR62627_i, EC 2.3.1.16
   CoA + 3-oxohexanoyl-CoA <=> acetyl-CoA(4-) + butanoyl-CoA  (intracellular)
   Genes: MetaCyc_GHPI_1980_MONOMER or MetaCyc_GHPI_2963_MONOMER or MetaCyc_GHPI_3037_MONOMER or MetaCyc_GHPI_3673_MONOMER or MetaCyc_GHPI_4515_MONOMER or MetaCyc_GHPI_4573_MONOMER or MetaCyc_GHPI_5199_MONOMER or MetaCyc_GHPI_6511_MONOMER or MetaCyc_GHPI_7229_MONOMER

585. MNXR22325_i, EC 2.3.1.16
   CoA + 3,22-dioxochol-4-en-24-oyl-CoA <=> acetyl-CoA(4-) + 3-oxo-23,24-bisnorchol-4-en-22-oyl-CoA  (intracellular)
   Genes: MetaCyc_GHPI_1980_MONOMER or MetaCyc_GHPI_2963_MONOMER or MetaCyc_GHPI_3037_MONOMER or MetaCyc_GHPI_3673_MONOMER or MetaCyc_GHPI_4515_MONOMER or MetaCyc_GHPI_4573_MONOMER or MetaCyc_GHPI_5199_MONOMER or MetaCyc_GHPI_6511_MONOMER or MetaCyc_GHPI_7229_MONOMER

586. MNXR61623_i, EC 2.8.3.9
   acetoacetate + butanoyl-CoA <=> butyrate + acetoacetyl-CoA  (intracellular)

587. MNXR36807_i, EC 2.6.1.50
   1-ammonio-1-deoxy-scyllo-inositol + 2-oxoglutaramate <=> L-glutamine zwitterion + 2D-2,3,5/4,6-pentahydroxycyclohexanone  (intracellular)
   Genes: MetaCyc_GHPI_1675_MONOMER or MetaCyc_GHPI_4856_MONOMER or MetaCyc_GHPI_6694_MONOMER

588. MNXR444_i, EC 4.2.1.3
   H2O + cis-aconitate(3-) <=> D-threo-isocitrate(3-)  (intracellular)

589. RXN-14047
   citrate <=> D-threo-isocitrate(3-)  (intracellular)
   Genes: MetaCyc_GHPI_2188_MONOMER

590. MNXR22800_i
   2 a biotinylated [BCCP monomer] <=> a biotinylated [BCCP dimer]  (intracellular)

591. MNXR61630_i, EC 2.8.3.5
   3-oxo monocarboxylic acid + succinyl-CoA <=> 3-oxo-fatty acyl-CoA(4-) + succinate(2-)  (intracellular)
   Genes: MetaCyc_GHPI_4301_MONOMER or MetaCyc_GHPI_4302_MONOMER

592. MNXR64188_i, EC 6.2.1.4
   H(+) + CoA + succinate(2-) + GTP <=> GDP(2-) + phosphate + succinyl-CoA  (intracellular)
   Genes: MetaCyc_GHPI_6006_MONOMER

593. MNXR55552_i, EC 2.7.6.5
   H(+) + guanosine 3',5'-bis(diphosphate) + AMP <=> ATP + GDP(2-)  (intracellular)
   Genes: MetaCyc_GHPI_5154_MONOMER or MetaCyc_GHPI_5155_MONOMER

594. MNXR54908_i
   H(+) + (S)-lactate + GTP <=> H(+) + (2S)-2-phospholactate + GDP(2-)  (intracellular)

595. MNXR63988_i, EC 1.17.4.-
   H2O + dGDP + an oxidized NrdH glutaredoxin-like protein <=> GDP(2-) + a reduced NrdH glutaredoxin-like protein  (intracellular)

596. MNXR63987_i, EC 1.17.4.-
   H2O + dADP + an oxidized NrdH glutaredoxin-like protein <=> ADP + a reduced NrdH glutaredoxin-like protein  (intracellular)

597. MNXR62119_i, EC 1.17.4.-
   CDP + an oxidized NrdH glutaredoxin-like protein <=> H2O + dCDP + a reduced NrdH glutaredoxin-like protein  (intracellular)

598. MNXR63986_i, EC 1.17.4.-
   UDP + a reduced NrdH glutaredoxin-like protein <=> H2O + dUDP + an oxidized NrdH glutaredoxin-like protein  (intracellular)

599. MNXR61898_i, EC 2.4.1.29
   GDP(2-) + a 1,4-β-D-glucan <=> cellulose + GDP-D-glucose  (intracellular)
   Genes: MetaCyc_GHPI_2278_MONOMER

600. MNXR61899_i, EC 2.4.1.12
   cellulose + UDP <=> cellulose + UDP-D-glucose(2-)  (intracellular)
   Genes: MetaCyc_GHPI_2278_MONOMER

601. MNXR49662_i, EC 3.2.1.4
   cellodextrin <=> cellulose + H2O  (intracellular)
   Genes: MetaCyc_GHPI_439_MONOMER or MetaCyc_GHPI_443_MONOMER or MetaCyc_GHPI_465_MONOMER or MetaCyc_GHPI_1673_MONOMER or MetaCyc_GHPI_3172_MONOMER or MetaCyc_GHPI_3176_MONOMER or MetaCyc_GHPI_3204_MONOMER or MetaCyc_GHPI_3209_MONOMER or MetaCyc_GHPI_3210_MONOMER or MetaCyc_GHPI_3243_MONOMER or MetaCyc_GHPI_3267_MONOMER or MetaCyc_GHPI_3271_MONOMER or MetaCyc_GHPI_3274_MONOMER or MetaCyc_GHPI_3308_MONOMER or MetaCyc_GHPI_4298_MONOMER or MetaCyc_GHPI_4674_MONOMER or MetaCyc_GHPI_4675_MONOMER or MetaCyc_GHPI_4677_MONOMER or MetaCyc_GHPI_4696_MONOMER or MetaCyc_GHPI_6098_MONOMER or MetaCyc_GHPI_7233_MONOMER

602. MNXR63367_i, EC 2.4.1.11
   a glucosylated glycogenin + UDP <=> a glucosylated glycogenin + UDP-D-glucose(2-)  (intracellular)
   Genes: MetaCyc_GHPI_2114_MONOMER

603. MNXR63785_i
   H(+) + UDP + alpha,alpha-trehalose <=> D-glucopyranose + UDP-D-glucose(2-)  (intracellular)
   Genes: MetaCyc_GHPI_1065_MONOMER or MetaCyc_GHPI_4034_MONOMER

604. MNXR62565_i, EC 3.2.1.-
   starch + H2O <=> D-glucopyranose + linear maltodextrin + beta-maltose  (intracellular)
   Genes: MetaCyc_GHPI_1066_MONOMER or MetaCyc_GHPI_2047_MONOMER or MetaCyc_GHPI_5339_MONOMER

605. 1,4-alpha-D-Glucan:orthophosphate alpha-D-glucosyltransferase, EC 2.4.1.1
   linear maltodextrin + phosphate <=> linear maltodextrin + alpha-D-glucose 1-phosphate(2-)  (intracellular)
   Genes: MetaCyc_GHPI_1083_MONOMER

606. MNXR61690_i, EC 3.2.1.141
   alpha,alpha-trehalose + linear maltodextrin <=> a maltooligosyl-trehalose  (intracellular)
   Genes: MetaCyc_GHPI_1066_MONOMER or MetaCyc_GHPI_2047_MONOMER or MetaCyc_GHPI_5186_MONOMER or MetaCyc_GHPI_5339_MONOMER

607. MNXR61837_i, EC 5.4.99.15
   linear maltodextrin <=> a maltooligosyl-trehalose  (intracellular)
   Genes: MetaCyc_GHPI_5185_MONOMER

608. MNXR62566_i, EC 2.4.1.25
   linear maltodextrin + alpha-D-glucose <=> linear maltodextrin + beta-maltose  (intracellular)
   Genes: MetaCyc_GHPI_5332_MONOMER

609. MNXR63227_i, EC 3.2.1.68
   H2O + glycogen <=> linear maltodextrin  (intracellular)
   Genes: MetaCyc_GHPI_5184_MONOMER

610. MNXR61672_i, EC 3.2.1.1
   starch + H2O <=> glucose + beta-maltose  (intracellular)
   Genes: MetaCyc_GHPI_1066_MONOMER or MetaCyc_GHPI_2047_MONOMER or MetaCyc_GHPI_5339_MONOMER

611. MNXR39730_i, EC 2.4.1.25
   beta-D-glucose + alpha-maltotetraose <=> alpha-maltotriose + beta-maltose  (intracellular)
   Genes: MetaCyc_GHPI_5332_MONOMER

612. MNXR39720_i, EC 3.2.1.20
   H2O + alpha-maltotriose <=> beta-maltose + alpha-D-glucose  (intracellular)

613. MNXR36980_i, EC 5.4.99.16
   alpha,alpha-trehalose <=> beta-maltose  (intracellular)
   Genes: MetaCyc_GHPI_1065_MONOMER or MetaCyc_GHPI_4034_MONOMER

614. MNXR61970_i, EC 2.4.1.18
   alpha-D-glucose <=> glycogen  (intracellular)
   Genes: MetaCyc_GHPI_1063_MONOMER

615. MNXR61973_i, EC 2.4.1.1
   limit dextrin + alpha-D-glucose 1-phosphate(2-) <=> glycogen + phosphate  (intracellular)
   Genes: MetaCyc_GHPI_1083_MONOMER

616. MNXR37145_i, EC 2.4.1.1
   alpha-maltotetraose + alpha-D-glucose 1-phosphate(2-) <=> glycogen + phosphate  (intracellular)
   Genes: MetaCyc_GHPI_1083_MONOMER

617. MNXR63885_i, EC 2.4.1.1
   phosphate + alpha-D-glucose <=> alpha-D-glucose 1-phosphate(2-) + alpha-D-glucose  (intracellular)
   Genes: MetaCyc_GHPI_1083_MONOMER

618. MNXR61734_i, EC 3.2.1.1, 3.2.1.98
   H2O + alpha-D-glucose <=> alpha-maltohexaose + alpha-D-glucose  (intracellular)
   Genes: MetaCyc_GHPI_1066_MONOMER or MetaCyc_GHPI_2047_MONOMER or MetaCyc_GHPI_5339_MONOMER

619. MNXR61869_i, EC 3.2.1.1
   H2O + alpha-D-glucose <=> alpha-maltopentaose + alpha-D-glucose  (intracellular)
   Genes: MetaCyc_GHPI_1066_MONOMER or MetaCyc_GHPI_2047_MONOMER or MetaCyc_GHPI_5339_MONOMER

620. MNXR36795_i, EC 2.4.1.230
   phosphate + α-kojibiose <=> beta-D-glucose 1-phosphate(2-) + alpha-D-glucose  (intracellular)
   Genes: MetaCyc_GHPI_244_MONOMER

621. MNXR37313_i
   beta-D-glucose 1-phosphate(2-) <=> alpha-D-glucose 1-phosphate(2-)  (intracellular)

622. MNXR37629_i, EC 2.4.1.1
   a long-linear glucan + phosphate <=> a long-linear glucan + alpha-D-glucose 1-phosphate(2-)  (intracellular)
   Genes: MetaCyc_GHPI_1083_MONOMER

623. MNXR22480_i, EC 3.2.1.1
   H2O + a long-linear glucan <=> a short glucan  (intracellular)
   Genes: MetaCyc_GHPI_1066_MONOMER or MetaCyc_GHPI_2047_MONOMER or MetaCyc_GHPI_5339_MONOMER

624. MNXR22483_i, EC 2.4.1.25
   a long-linear glucan + alpha-D-glucose <=> a short glucan  (intracellular)
   Genes: MetaCyc_GHPI_5332_MONOMER

625. MNXR37560_i, EC 2.4.1.1
   a linear malto-oligosaccharide + phosphate <=> a linear malto-oligosaccharide + alpha-D-glucose 1-phosphate(2-)  (intracellular)
   Genes: MetaCyc_GHPI_1083_MONOMER

626. MNXR37839_i, EC 2.4.1.1
   alpha-D-glucose 1-phosphate(2-) <=> a debranched limit dextrin + phosphate  (intracellular)
   Genes: MetaCyc_GHPI_1083_MONOMER

627. MNXR19762_i, EC 3.2.1.33
   beta-D-glucose + a debranched limit dextrin <=> a limit dextrin with short branches + H2O  (intracellular)

628. MNXR63669_i, EC 2.4.1.25
   limit dextrin <=> a limit dextrin with short branches  (intracellular)
   Genes: MetaCyc_GHPI_5332_MONOMER

629. MNXR63884_i, EC 3.2.1.33
   H2O + limit dextrin <=> alpha-maltotetraose + a debranched limit dextrin  (intracellular)
   Genes: MetaCyc_GHPI_1084_MONOMER

630. MNXR39737_i, EC 2.4.1.1
   alpha-maltotriose + alpha-D-glucose 1-phosphate(2-) <=> alpha-maltotetraose + phosphate  (intracellular)
   Genes: MetaCyc_GHPI_1083_MONOMER

631. alpha,alpha-trehalose:phosphate alpha-D-glucosyltransferase, EC 2.4.1.231
   alpha,alpha-trehalose + phosphate <=> alpha-D-glucose 1-phosphate(2-) + alpha-D-glucose  (intracellular)
   Genes: MetaCyc_GHPI_1065_MONOMER or MetaCyc_GHPI_4034_MONOMER

632. MNXR61972_i, EC 2.4.1.21
   ADP + alpha-D-glucose <=> ADP-D-glucose + alpha-D-glucose  (intracellular)
   Genes: MetaCyc_GHPI_2114_MONOMER

633. MNXR14470_i, EC 3.2.1.-, 3.2.1.20, 3.2.1.3
   H2O + nigerose <=> 2 alpha-D-glucose  (intracellular)
   Genes: MetaCyc_GHPI_439_MONOMER or MetaCyc_GHPI_443_MONOMER or MetaCyc_GHPI_465_MONOMER or MetaCyc_GHPI_1673_MONOMER or MetaCyc_GHPI_3172_MONOMER or MetaCyc_GHPI_3176_MONOMER or MetaCyc_GHPI_3204_MONOMER or MetaCyc_GHPI_3209_MONOMER or MetaCyc_GHPI_3210_MONOMER or MetaCyc_GHPI_3243_MONOMER or MetaCyc_GHPI_3267_MONOMER or MetaCyc_GHPI_3271_MONOMER or MetaCyc_GHPI_3274_MONOMER or MetaCyc_GHPI_3308_MONOMER or MetaCyc_GHPI_4298_MONOMER or MetaCyc_GHPI_4674_MONOMER or MetaCyc_GHPI_4675_MONOMER or MetaCyc_GHPI_4677_MONOMER or MetaCyc_GHPI_4696_MONOMER or MetaCyc_GHPI_6098_MONOMER

634. MNXR62592_i, EC 2.4.1.25
   alpha-maltotriose + glucan <=> D-glucopyranose + glucan  (intracellular)
   Genes: MetaCyc_GHPI_5332_MONOMER

635. Itaconate:CoA ligase (GDP-forming), EC 6.2.1.4
   H(+) + CoA + itaconate(2-) + GTP <=> itaconyl-CoA(5-) + GDP(2-) + phosphate  (intracellular)
   Genes: MetaCyc_GHPI_6006_MONOMER

636. MNXR21031_i
   (5-hydroxyindol-3-yl)acetaldehyde + L-cysteine zwitterion <=> 5-hydroxyindole thiazolidine carboxylate + H2O  (intracellular)

637. MNXR62633_i, EC 2.8.1.7
   H(+) + L-cysteine zwitterion + a sulfur acceptor <=> L-alanine zwitterion + S-sulfanyl-[acceptor]  (intracellular)
   Genes: MetaCyc_GHPI_4937_MONOMER

638. MNXR49832_i, EC 2.8.1.7
   L-cysteine zwitterion + a [ThiI sulfur-carrier protein]-L-cysteine <=> a [ThiI sulfur-carrier protein]-S-sulfanylcysteine + L-alanine zwitterion  (intracellular)
   Genes: MetaCyc_GHPI_4937_MONOMER

639. MNXR24016_i
   a ThiI sulfur-carrier protein + AMP + a thiocarboxy-adenylated-[ThiS-Protein] <=> a [ThiI sulfur-carrier protein]-S-sulfanylcysteine + a carboxy-adenylated-[ThiS sulfur-carrier protein]  (intracellular)

640. MNXR23192_i
   H(+) + HSO(3)(-) <=> HSO(3)(-)  (intracellular)

641. MNXR21002_i, EC 3.1.1.1
   H(+) + methanol + indole-3-acetate <=> methyl indole-3-acetate + H2O  (intracellular)
   Genes: MetaCyc_GHPI_6861_MONOMER or MetaCyc_GHPI_7240_MONOMER

642. MNXR62209_i, EC 3.1.1.1
   H2O + methyl (-)-jasmonate <=> H(+) + methanol + jasmonate  (intracellular)
   Genes: MetaCyc_GHPI_6861_MONOMER or MetaCyc_GHPI_7240_MONOMER

643. MNXR24752_i, EC 3.1.1.1
   H(+) + methanol + salicylate <=> methyl salicylate + H2O  (intracellular)
   Genes: MetaCyc_GHPI_6861_MONOMER or MetaCyc_GHPI_7240_MONOMER

644. MNXR61891_i, EC 3.2.1.31
   acceptor beta-D-glucuronoside + H2O <=> a primary alcohol + D-glucuronate  (intracellular)
   Genes: MetaCyc_GHPI_3212_MONOMER or MetaCyc_GHPI_3272_MONOMER

645. MNXR61965_i, EC 5.3.1.12
   keto-D-fructuronate <=> D-glucuronate  (intracellular)
   Genes: MetaCyc_GHPI_3214_MONOMER

646. MNXR63856_i
   sn-glycerol 1-phosphate(2-) + a diacylglycerol prolipoprotein <=> a prolipoprotein + sn-glycerol 3-phosphate(2-)  (intracellular)
   Genes: MetaCyc_GHPI_1954_MONOMER

647. citrate hydroxymutase, EC 4.2.1.3
   isocitrate(3-) <=> citrate  (intracellular)
   Genes: Franean1_2167

648. 3-isopropylmalate dehydratase, EC 4.2.1.33
   (2S)-2-isopropylmalate(2-) <=> (2R,3S)-3-isopropylmalate(2-)  (intracellular)
   Genes: Franean1_1113 or Franean1_1114 or MetaCyc_GHPI_1131_MONOMER or MetaCyc_GHPI_1132_MONOMER

649. MNXR62354_i, EC 2.4.1.227
   H(+) + N-acetylmuramoyl-L-alanyl-D-glutamyl-L-lysyl-D-alanine-diphosphoundecaprenyl-N-acetylglucosamine + UDP <=> N-acetylmuramoyl-L-alanyl-γ-D-glutamyl-L-lysyl- D-alanyl-diphosphoundecaprenol + UDP-N-acetyl-alpha-D-glucosamine(2-)  (intracellular)
   Genes: MetaCyc_GHPI_5114_MONOMER or MetaCyc_GHPI_6325_MONOMER or MetaCyc_GHPI_7171_MONOMER

650. MNXR37391_i, EC 2.7.8.13
   ditrans,octacis-undecaprenyl phosphate + UDP-N-acetylmuramoyl-L-alanyl-γ-D-glutamyl-L-lysyl-D-alanine <=> N-acetylmuramoyl-L-alanyl-γ-D-glutamyl-L-lysyl- D-alanyl-diphosphoundecaprenol + UMP(2-)  (intracellular)
   Genes: MetaCyc_GHPI_4451_MONOMER or MetaCyc_GHPI_5117_MONOMER

651. MNXR61617_i, EC 2.7.8.6
   UMP(2-) + α-D-galactosyl-diphosphoundecaprenol <=> ditrans,octacis-undecaprenyl phosphate + UDP-alpha-D-galactose  (intracellular)
   Genes: MetaCyc_GHPI_5192_MONOMER or MetaCyc_GHPI_6577_MONOMER